Potri.019G092200 targets
Populus trichocarpa, PlantRegMap

Method: promoter motif matches that lie in conserved elements or pass the FunTFBS conservation filter

Targets with a functional binding site (FunTFBS) (23):
Potri.006G148200, Potri.012G129700, Potri.013G146300, Potri.005G174200, Potri.015G135200, Potri.012G094100, Potri.017G117100, Potri.001G167300, Potri.005G222000, Potri.012G132900, Potri.019G106600, Potri.003G157600, Potri.002G222300, Potri.008G047200, Potri.007G003700, Potri.001G010900, Potri.001G104400, Potri.005G222100, Potri.006G146200, Potri.001G379900, Potri.007G009400, Potri.015G061400, Potri.005G159700

Targets with a motif in a conserved element (139):
Potri.001G001300, Potri.001G018000, Potri.001G130500, Potri.001G144200, Potri.001G146100, Potri.001G190800, Potri.001G205400, Potri.001G258300, Potri.001G346100, Potri.001G375700, Potri.002G007200, Potri.002G027600, Potri.002G036100, Potri.002G036500, Potri.002G052600, Potri.002G089500, Potri.002G143600, Potri.002G183700, Potri.003G003500, Potri.003G033100, Potri.003G040500, Potri.003G078100, Potri.003G083800, Potri.003G090700, Potri.003G158700,
Potri.003G218200, Potri.004G052700, Potri.004G091200, Potri.004G091400, Potri.004G157700, Potri.004G168400, Potri.004G178500, Potri.004G179000, Potri.004G190500, Potri.004G202600, Potri.004G218600, Potri.004G218800, Potri.004G220600, Potri.005G058000, Potri.005G132300, Potri.005G132500, Potri.005G132700, Potri.005G132800, Potri.005G132900, Potri.005G133100, Potri.005G150500, Potri.005G152800, Potri.005G154700, Potri.005G154800, Potri.005G177000,
Potri.005G226300, Potri.005G227700, Potri.006G027400, Potri.006G027500, Potri.006G048300, Potri.006G077200, Potri.006G087800, Potri.006G110500, Potri.006G124100, Potri.006G130000, Potri.006G132500, Potri.006G135600, Potri.006G149600, Potri.006G216400, Potri.006G216800, Potri.006G216900, Potri.006G242200, Potri.006G253100, Potri.006G271400, Potri.007G006300, Potri.007G012500, Potri.007G013500, Potri.007G120000, Potri.008G046300, Potri.008G057900,
Potri.008G130800, Potri.008G166500, Potri.008G171800, Potri.008G177100, Potri.008G185100, Potri.008G191600, Potri.008G221200, Potri.008G224400, Potri.008G224500, Potri.008G224600, Potri.009G009300, Potri.009G052200, Potri.009G078700, Potri.009G121800, Potri.009G129600, Potri.010G025900, Potri.010G056500, Potri.010G058000, Potri.010G111200, Potri.010G179100, Potri.011G083100, Potri.012G021900, Potri.012G072000, Potri.012G104800, Potri.012G139100,
Potri.013G035900, Potri.013G136800, Potri.013G137800, Potri.013G137900, Potri.013G142800, Potri.013G142900, Potri.014G054700, Potri.014G062000, Potri.014G075100, Potri.014G085400, Potri.014G090900, Potri.014G111900, Potri.014G144500, Potri.014G170400, Potri.014G172000, Potri.014G185400, Potri.014G185700, Potri.014G186600, Potri.015G064100, Potri.015G069900, Potri.016G067600, Potri.016G093900, Potri.017G001100, Potri.017G133300, Potri.018G028700,
Potri.018G041100, Potri.018G067000, Potri.018G102800, Potri.019G080900, Potri.019G096000, Potri.019G112900, Potri.019G132800, Potri.T006600, Potri.T006700, Potri.T131400, Potri.T140800, Potri.T140900, Potri.T141000, Potri.T141200
